Disease: neonatal respiratory failure
Species: Mus musculus
Database: Rat Genome Database disease ontology annotations
Description: A respiratory failure that is characterized by inadequate gas exchange by the respiratory system in neonates.
Identifier: DOID:11161
Synonyms: respiratory failure of newborn
Parent terms: is a respiratory failure
Child terms with annotated genes: congenital myopathy 15 (1); developmental and epileptic encephalopathy 71 (1); NEURODEVELOPMENTAL DISORDER WITH HYPOTONIA, NEONATAL RESPIRATORY INSUFFICIENCY, AND THERMODYSREGULATION (1)
Evidence codes: ISO sequence orthology

Genes annotated directly (1):
- Abca3 (ATP-binding cassette, sub-family A member 3): ISO PMID:22337229

Further genes annotated to more specific terms (3):
Gls, Ralgapa1, Tnnc2
